A pathway in Gallus gallus.

Steps of the pathway (the order is not curated; it follows the arrows of the diagram):
1. MTOR is converted to MTOR
2. ULK1:ULK2:RB1CC1:autophagy initiation complex:ATG13 {P} complex is converted to (ULK1 {P at Ser758, P at Ser638}, ULK2 {P}, ATG13 {P}) (catalysed by MTOR)
3. ULK1:ULK2:RB1CC1:autophagy initiation complex:ATG13 {P} complex stimulates BECN1 {P}:PIK3R4:PIK3C3 complex (stimulated by (nsp6, nsp567))
4. BECN1 {P}:PIK3R4:PIK3C3 complex leads to ZFYVE1
5. endoplasmic reticulum leads to EDEMosome
6. EDEMosome leads to DMV double membrane vesicle
7. (WIPI1, ZFYVE1) stimulates Autophagosome
8. Autophagosome leads to Autolysosome (inhibited by (nsp6, nsp567); promoted by Lysozome; PMID 24991833)
9. ATG12 leads to (ATG5, ATG12) (with ATG5; catalysed by (ATG7, ATG10))
10. (ATG5, ATG12) leads to (ATG16L1, ATG16L2, ATG5, ATG12) (with (ATG16L1, ATG16L2))
11. (ATG16L1, ATG16L2, ATG5, ATG12) leads to (ATG3, ATG4A, ATG7)
12. MAP1LC3A [EDEMosome] leads to (PE, MAP1LC3A) (also taking part, side not shown in the drawing: PE; catalysed by (ATG3, ATG4A, ATG7))

Gene products (19): ULK1, ULK2, RB1CC1, BECN1, PIK3R4, MTOR, PIK3C3, WIPI1, ZFYVE1, ATG13, ATG7, ATG10, ATG5, ATG12, ATG16L1, ATG3, ATG4A, ATG16L2, MAP1LC3A

Small molecules: PE (ChEBI 16038)

This is the pathway: Host-pathogen interaction of human coronaviruses - autophagy
Organism: Gallus gallus. WikiPathways WP4863.
This pathway was inferred from Homo sapiens pathway WP4863.gpml (WP4863_r116597) with a 82.0% conversion rate.
Classified as: autophagy pathway; disease pathway; viral infectious disease; severe acute respiratory syndrome

This pathway describes the induction and modulation of the human autophagy system during human coronavirus infection. The information is based on the review of Fung and Liu [10.1146/annurev-micro-020518-115759]. Autophagy is usually a stress mediated defense mechanism and can protect against pathogen infection. On the other hand it is known from several viruses that they can hijack the cellular autophagy system for proliferation [10.1074/jbc.M306124200]. For human coronaviruses it is presumed that coronaviruses stimulate the initiation of autophagy due to infection initiated stress for which PIK3R4 (VPS15), PIK3C3 (VPS34) and BECN1 (beclin1) are key proteins. Additionally, nsp6 (and nsp567 from other virus species than SARS-CoV) inhibit maturation of autolysosomes. Nsp6 is involved in the formation of double membrane vesicles and therefore has side effects on the formation of normal cellular vesicles [10.4161/auto.29309].

Diagram labels: Initiation; (inactive); phosphorylation; SARS, IBV, MHV; PRRSV; Nucleation; MHV, EAV infection; Elongation; Maturation
References:
- Cottam EM et al. (2014) Coronavirus NSP6 restricts autophagosome expansion. Autophagy. PMID 24991833
- Fung TS et al. (2019) Human Coronavirus: Host-Pathogen Interaction. Annu Rev Microbiol. PMID 31226023